# RNA polymerase - Vibrio neocaledonicus
KEGG pathway vnl03020
Organism: Vibrio neocaledonicus (Prokaryotes > Bacteria > other Gammaproteobacteria > Vibrio)
Projected from a reference pathway through KEGG orthologs, so not all of it need apply to this organism.
Only part of this genome's gene assignments is listed here.
Class: Genetic Information Processing > Transcription

Genes:
* D3H41_01405: DNA-directed RNA polymerase subunit alpha [K03040; EC 2.7.7.6]
* rpoB (D3H41_15795): DNA-directed RNA polymerase subunit beta [K03043; EC 2.7.7.6]
* rpoC (D3H41_15790): DNA-directed RNA polymerase subunit beta' [K03046; EC 2.7.7.6]
* D3H41_00780: DNA-directed RNA polymerase subunit omega [K03060; EC 2.7.7.6]
